A KEGG organism pathway
Organism: Coprobacter fastidiosus (Prokaryotes > Bacteria > Bacteroidota > Coprobacter)
Projected from a reference pathway through KEGG orthologs, so not all of it need apply to this organism.

Reaction sequence 1:
1) Pimeloyl-[acyl-carrier protein] => 8-Amino-7-oxononanoate. Pimeloyl-[acyl-carrier protein] + L-Alanine <=> 8-Amino-7-oxononanoate + Acyl-carrier protein + CO2 (R10124, EC 2.3.1.47). Catalysed by 8-amino-7-oxononanoate synthase: Cfast33896_25430, Cfast33896_03880.
2) New starting compound: Pimeloyl-CoA => 8-Amino-7-oxononanoate. Pimeloyl-CoA + L-Alanine <=> 8-Amino-7-oxononanoate + CoA + CO2 (R03210, EC 2.3.1.47). Catalysed by 8-amino-7-oxononanoate synthase: Cfast33896_25430, Cfast33896_03880.
3) 8-Amino-7-oxononanoate => 7,8-Diaminononanoate. S-Adenosyl-L-methionine + 8-Amino-7-oxononanoate <=> S-Adenosyl-4-methylthio-2-oxobutanoate + 7,8-Diaminononanoate (R03231, EC 2.6.1.62). Catalysed by adenosylmethionine---8-amino-7-oxononanoate aminotransferase: Cfast33896_03890.
4) 7,8-Diaminononanoate => Dethiobiotin. ATP + 7,8-Diaminononanoate + CO2 <=> ADP + Orthophosphate + Dethiobiotin (R03182, EC 6.3.3.3). Catalysed by dethiobiotin synthetase: bioD (Cfast33896_03850).
5) Dethiobiotin => Biotin. Dethiobiotin + Sulfur donor + 2 S-Adenosyl-L-methionine + 2 e- + 2 H+ <=> Biotin + 2 L-Methionine + 2 5'-Deoxyadenosine (R01078, EC 2.8.1.6). Catalysed by biotin synthase: Cfast33896_03900.

Reaction sequence 2 (genes listed for only part of it):
1) Malonyl-[acyl-carrier protein] => Malonyl-[acp] methyl ester. S-Adenosyl-L-methionine + Malonyl-[acyl-carrier protein] <=> S-Adenosyl-L-homocysteine + Malonyl-[acp] methyl ester (R09543, EC 2.1.1.197). Catalysed by malonyl-CoA O-methyltransferase: bioC (Cfast33896_03860).
2) Malonyl-[acp] methyl ester => 3-Ketoglutaryl-[acp] methyl ester. Malonyl-[acp] methyl ester + Malonyl-[acyl-carrier protein] <=> 3-Ketoglutaryl-[acp] methyl ester + CO2 + Acyl-carrier protein (R10115, EC 2.3.1.179). Catalysed by 3-oxoacyl-[acyl-carrier-protein] synthase II: fabF (Cfast33896_16880).
3) 3-Ketoglutaryl-[acp] methyl ester => 3-Hydroxyglutaryl-[acp] methyl ester. 3-Ketoglutaryl-[acp] methyl ester + NADPH + H+ <=> 3-Hydroxyglutaryl-[acp] methyl ester + NADP+ (R10116, EC 1.1.1.100). Catalysed by 3-oxoacyl-[acyl-carrier protein] reductase: fabG (Cfast33896_02210).
4) 3-Hydroxyglutaryl-[acp] methyl ester => Enoylglutaryl-[acp] methyl ester. Reaction R10117. No gene is listed for this step.
5) Enoylglutaryl-[acp] methyl ester => Glutaryl-[acp] methyl ester. Enoylglutaryl-[acp] methyl ester + NADPH + H+ <=> Glutaryl-[acp] methyl ester + NADP+ (R10118, EC 1.3.1.10). Catalysed by enoyl-[acyl-carrier protein] reductase I: Cfast33896_12520.
6) Glutaryl-[acp] methyl ester => 3-Ketopimeloyl-[acp] methyl ester. Glutaryl-[acp] methyl ester + Malonyl-[acyl-carrier protein] <=> 3-Ketopimeloyl-[acp] methyl ester + CO2 + Acyl-carrier protein (R10119, EC 2.3.1.179). Catalysed by 3-oxoacyl-[acyl-carrier-protein] synthase II: fabF.
7) 3-Ketopimeloyl-[acp] methyl ester => 3-Hydroxypimeloyl-[acp] methyl ester. 3-Ketopimeloyl-[acp] methyl ester + NADPH + H+ <=> 3-Hydroxypimeloyl-[acp] methyl ester + NADP+ (R10120, EC 1.1.1.100). Catalysed by 3-oxoacyl-[acyl-carrier protein] reductase: fabG.
8) 3-Hydroxypimeloyl-[acp] methyl ester => Enoylpimeloyl-[acp] methyl ester. Reaction R10121. No gene is listed for this step.
9) Enoylpimeloyl-[acp] methyl ester => Pimeloyl-[acyl-carrier protein] methyl ester. Enoylpimeloyl-[acp] methyl ester + NADPH + H+ <=> Pimeloyl-[acyl-carrier protein] methyl ester + NADP+ (R10122, EC 1.3.1.10). Catalysed by enoyl-[acyl-carrier protein] reductase I: Cfast33896_12520.
10) Pimeloyl-[acyl-carrier protein] methyl ester => Pimeloyl-[acyl-carrier protein]. Pimeloyl-[acyl-carrier protein] methyl ester + H2O <=> Pimeloyl-[acyl-carrier protein] + Methanol (R09725, EC 3.1.1.85). Catalysed by pimeloyl-[acyl-carrier protein] methyl ester esterase: Cfast33896_03870.

Further reactions:
  8-Amino-7-(carboxyamino)nonanoate => Dethiobiotin. 8-Amino-7-(carboxyamino)nonanoate + ATP <=> Dethiobiotin + ADP + Orthophosphate (R12934, EC 6.3.3.3). Catalysed by dethiobiotin synthetase: bioD.
  Biotin => Biotinyl-5'-AMP. ATP + Biotin <=> Diphosphate + Biotinyl-5'-AMP (R01074, EC 6.3.4.15). Catalysed by BirA family transcriptional regulator, biotin operon repressor / biotin---[acetyl-CoA-carboxylase] ligase: Cfast33896_23670.
  Biotinyl-5'-AMP => Holo-[carboxylase]. Biotinyl-5'-AMP + Apo-[carboxylase] <=> AMP + Holo-[carboxylase] (R05145, EC 6.3.4.15). Catalysed by BirA family transcriptional regulator, biotin operon repressor / biotin---[acetyl-CoA-carboxylase] ligase: Cfast33896_23670.

The pathway described above: Biotin metabolism - Coprobacter fastidiosus
KEGG pathway cfas00780
Class: Metabolism > Metabolism of cofactors and vitamins

Modules complete in this genome:
  Biotin biosynthesis, pimeloyl-ACP/CoA => biotin (M00123)
